Organism: Lysobacter capsici AZ78. Proteins placed by automatic annotation (unreviewed entries).

Sub-pathway: quinolinate from L-kynurenine
Step 1 of 3: kynurenine 3-monooxygenase (EC 1.14.13.9). Genes: kmo (AZ78_0352, A0A108U597)
  L-kynurenine + NADPH + O2 + H(+) = 3-hydroxy-L-kynurenine + NADP(+) + H2O [RHEA:20545]
Step 2 of 3: kynureninase (EC 3.7.1.3). Genes: kynU (AZ78_0354, A0A125U0J4)
  L-kynurenine + H2O = anthranilate + L-alanine + H(+) [RHEA:16813]
  3-hydroxy-L-kynurenine + H2O = 3-hydroxyanthranilate + L-alanine + H(+) [RHEA:25143]
Step 3 of 3: 3-hydroxyanthranilate 3,4-dioxygenase (EC 1.13.11.6). Genes: nbaC (AZ78_0357, A0A125U0J6)
  3-hydroxyanthranilate + O2 = (2Z,4Z)-2-amino-3-carboxymuconate 6-semialdehyde [RHEA:17953]

Sub-pathway: nicotinate D-ribonucleotide from quinolinate
Step 1 of 1: nicotinate-nucleotide diphosphorylase (carboxylating) (EC 2.4.2.19). Genes: AZ78_1475 (A0A108U7C9)
  nicotinate beta-D-ribonucleotide + CO2 + diphosphate = quinolinate + 5-phospho-alpha-D-ribose 1-diphosphate + 2 H(+) [RHEA:12733]

Sub-pathway: deamido-NAD(+) from nicotinate D-ribonucleotide
Step 1 of 1: nicotinate-nucleotide adenylyltransferase (EC 2.7.7.18). Genes: nadD (AZ78_1327, A0A108U748)
  nicotinate beta-D-ribonucleotide + ATP + H(+) = deamido-NAD(+) + diphosphate [RHEA:22860]

Sub-pathway: NAD(+) from deamido-NAD(+) (L-Gln route)
Step 1 of 1: NAD(+) synthase (glutamine-hydrolyzing) (EC 6.3.5.1). Genes: nadE (AZ78_4283, A0A125MNJ2)
  deamido-NAD(+) + L-glutamine + ATP + H2O = L-glutamate + AMP + diphosphate + NAD(+) + H(+) [RHEA:24384]

Pathway: NAD(+) biosynthesis (cofactor biosynthesis) in Lysobacter capsici AZ78.
